Fructose and mannose metabolism - Desulfosarcina alkanivorans
KEGG pathway dalk00051
Organism: Desulfosarcina alkanivorans (Prokaryotes > Bacteria > Thermodesulfobacteriota > Desulfosarcina)
Projected from a reference pathway through KEGG orthologs, so not all of it need apply to this organism.
Class: Metabolism > Carbohydrate metabolism

GDP-L-Fuc biosynthesis, GDP-Man => GDP-L-Fuc (module M01016, complete in this genome)
Step 1: GDP-mannose => GDP-4-dehydro-6-deoxy-D-mannose. GDP-mannose <=> GDP-4-dehydro-6-deoxy-D-mannose + H2O (R00888, EC 4.2.1.47). Catalysed by GDPmannose 4,6-dehydratase: gmd_1 (DSCA_09690), gmdA (DSCA_09790), gmd_2 (DSCA_23350).
Step 2: GDP-4-dehydro-6-deoxy-D-mannose => GDP-L-fucose. GDP-L-fucose + NADP+ <=> GDP-4-dehydro-6-deoxy-D-mannose + NADPH + H+ (R05692, EC 1.1.1.271). Catalysed by GDP-L-fucose synthase: fcl_1 (DSCA_09810), fcl_2 (DSCA_23330).

Further reactions
- D-Fructose 6-phosphate <=> D-Mannose 6-phosphate. D-Mannose 6-phosphate <=> D-Fructose 6-phosphate (R00772, EC 5.3.1.8). Catalysed by mannose-6-phosphate isomerase: DSCA_07370.
- D-Fructose => D-Fructose 6-phosphate. ATP + D-Fructose <=> ADP + D-Fructose 6-phosphate (R00760, EC 2.7.1.4). Catalysed by fructokinase: DSCA_04250, DSCA_12950.
- D-Fructose 6-phosphate => D-Fructose 1,6-bisphosphate. ATP + D-Fructose 6-phosphate <=> ADP + D-Fructose 1,6-bisphosphate (R00756, EC 2.7.1.11). Catalysed by 6-phosphofructokinase 1: pfkA (DSCA_14760).
- D-Fructose 6-phosphate <=> D-Fructose 1,6-bisphosphate. Diphosphate + D-Fructose 6-phosphate <=> Orthophosphate + D-Fructose 1,6-bisphosphate (R00764, EC 2.7.1.90). Catalysed by diphosphate-dependent phosphofructokinase: DSCA_16450.
- D-Fructose 1,6-bisphosphate <=> D-Glyceraldehyde 3-phosphate. D-Fructose 1,6-bisphosphate <=> Glycerone phosphate + D-Glyceraldehyde 3-phosphate (R01068, EC 4.1.2.13). Catalysed by fructose-bisphosphate aldolase, class II: DSCA_14800.
- D-Glyceraldehyde 3-phosphate <=> Glycerone phosphate (R01015, EC 5.3.1.1). Catalysed by triosephosphate isomerase (TIM): tpi (DSCA_04600).
- D-Fructose 1-phosphate <=> Glycerone phosphate + D-Glyceraldehyde (R02568, EC 4.1.2.13). Catalysed by fructose-bisphosphate aldolase, class II: DSCA_14800.
- D-Mannose => D-Mannose 6-phosphate. Protein N(pi)-phospho-L-histidine + D-Mannose <=> Protein histidine + D-Mannose 6-phosphate (R02630, EC 2.7.1.191). Catalysed by mannose PTS system EIIA component: DSCA_04620.
- D-Allose 6-phosphate <=> D-Allulose 6-phosphate (R09030, EC 5.3.1.6). Catalysed by ribose 5-phosphate isomerase B: rpiB (DSCA_30420).

Compounds on the reference map, across all species
D-Fructose 6-phosphate; D-Fructose; GDP-mannose; Glycerone phosphate; D-Glyceraldehyde 3-phosphate; D-Mannose; (S)-Lactate; L-Sorbose; alpha-D-Glucose; D-Mannose 6-phosphate; GDP-L-fucose; D-Fructose 1,6-bisphosphate; Mannitol; (S)-Lactaldehyde; Mannan; L-Rhamnose; D-Glyceraldehyde; D-Mannose 1-phosphate; D-Mannitol 1-phosphate; beta-D-Fructose 2,6-bisphosphate; D-Sorbitol; L-Rhamnulose; GDP-D-mannuronate; L-Fucose; D-Fructose 1-phosphate; Sorbitol 6-phosphate; L-Fuculose 1-phosphate; L-Rhamnulose 1-phosphate; GDP-4-dehydro-6-deoxy-D-mannose; Fructan; D-Allose; L-Fuconate; L-Fuculose; (Alginate)n; L-Rhamnonate; L-Rhamnofuranose; 1,4-beta-D-Mannan; Sorbose 1-phosphate; D-Allose 6-phosphate; GDP-6-deoxy-D-talose; L-Fucose 1-phosphate; L-Rhamnono-1,4-lactone; GDP-6-deoxy-D-mannose; beta-D-Fructose 2-phosphate; 2-Dehydro-3-deoxy-L-fuconate; 2-Dehydro-3-deoxy-L-rhamnonate; (beta-D-Mannuronate)n; Oligouronide with 4-deoxy-alpha-L-erythro-hex-4-enopyranuronosyl group; ADP-mannose; 2-(alpha-D-Mannosyl)-3-phosphoglycerate; 2-O-(alpha-D-Mannosyl)-D-glycerate; L-Fucono-1,5-lactone; D-Allulose 6-phosphate; 2,4-Diketo-3-deoxy-L-fuconate; beta-L-Fucopyranose

Modules complete in this genome
- GDP-L-Fuc biosynthesis, GDP-Man => GDP-L-Fuc (M01016)

Related pathways
- Glycolysis / Gluconeogenesis; Galactose metabolism; Ascorbate and aldarate metabolism; Amino sugar and nucleotide sugar metabolism; Pyruvate metabolism
